Organism: Roseospirillum parvum. Proteins placed by automatic annotation (unreviewed entries).

Member: ferredoxin:protochlorophyllide reductase (ATP-dependent) (EC 1.3.7.7). Genes: bchL (SAMN05421742_102147, A0A1G7WCC4), bchN (SAMN05421742_102150, A0A1G7WCL8), bchB (SAMN05421742_102149, A0A1G7WCU5)
  chlorophyllide a + oxidized 2[4Fe-4S]-[ferredoxin] + 2 ADP + 2 phosphate = protochlorophyllide a + reduced 2[4Fe-4S]-[ferredoxin] + 2 ATP + 2 H2O [RHEA:28202]

Pathway: bacteriochlorophyll biosynthesis (light-independent) (porphyrin-containing compound metabolism) in Roseospirillum parvum.
